Folate biosynthesis - Daphnia pulicaria
KEGG pathway dpz00790
Organism: Daphnia pulicaria (Eukaryotes > Animals > other Arthropods > Crustaceans)
The steps and any description are KEGG's general ones. This genome's genes are matched to them by orthology.
Class: Metabolism > Metabolism of cofactors and vitamins

Tetrahydrobiopterin biosynthesis, GTP => BH4 (module M00842, complete in this genome):
1. GTP => Formamidopyrimidine nucleoside triphosphate. GTP + H2O <=> Formamidopyrimidine nucleoside triphosphate (R00428, EC 3.5.4.16). Catalysed by GTP cyclohydrolase IA: Pu (124341298).
2. Formamidopyrimidine nucleoside triphosphate => 2,5-Diaminopyrimidine nucleoside triphosphate. Formamidopyrimidine nucleoside triphosphate + H2O <=> 2,5-Diaminopyrimidine nucleoside triphosphate + Formate (R05046, EC 3.5.4.16). Catalysed by GTP cyclohydrolase IA: Pu.
3. 2,5-Diaminopyrimidine nucleoside triphosphate <=> 2,5-Diamino-6-(5'-triphosphoryl-3',4'-trihydroxy-2'-oxopentyl)-amino-4-oxopyrimidine (R05048, EC 3.5.4.16). Catalysed by GTP cyclohydrolase IA: Pu.
4. 2,5-Diamino-6-(5'-triphosphoryl-3',4'-trihydroxy-2'-oxopentyl)-amino-4-oxopyrimidine => 7,8-Dihydroneopterin 3'-triphosphate. 7,8-Dihydroneopterin 3'-triphosphate + H2O <=> 2,5-Diamino-6-(5'-triphosphoryl-3',4'-trihydroxy-2'-oxopentyl)-amino-4-oxopyrimidine (R04639, EC 3.5.4.16). Catalysed by GTP cyclohydrolase IA: Pu.
5. 7,8-Dihydroneopterin 3'-triphosphate => 6-Pyruvoyltetrahydropterin. 7,8-Dihydroneopterin 3'-triphosphate <=> 6-Pyruvoyltetrahydropterin + Triphosphate (R04286, EC 4.2.3.12). Catalysed by 6-pyruvoyltetrahydropterin/6-carboxytetrahydropterin synthase: purple (124349601).
6. 6-Pyruvoyltetrahydropterin => Tetrahydrobiopterin. Tetrahydrobiopterin + 2 NADP+ <=> 6-Pyruvoyltetrahydropterin + 2 NADPH + 2 H+ (R08208, EC 1.1.1.153). Catalysed by sepiapterin reductase: 124312166.

Molybdenum cofactor biosynthesis, GTP => molybdenum cofactor (module M00880, complete in this genome):
1. GTP => (8S)-3',8-Cyclo-7,8-dihydroguanosine 5'-triphosphate. GTP + S-Adenosyl-L-methionine + Reduced acceptor <=> (8S)-3',8-Cyclo-7,8-dihydroguanosine 5'-triphosphate + 5'-Deoxyadenosine + L-Methionine + Acceptor (R09394, EC 4.1.99.22). Catalysed by GTP 3',8-cyclase / cyclic pyranopterin monophosphate synthase: 124346110.
2. (8S)-3',8-Cyclo-7,8-dihydroguanosine 5'-triphosphate => Precursor Z. (8S)-3',8-Cyclo-7,8-dihydroguanosine 5'-triphosphate + H2O <=> Precursor Z + Diphosphate (R11372, EC 4.6.1.17). Catalysed by GTP 3',8-cyclase / cyclic pyranopterin monophosphate synthase: 124346110.
3. Precursor Z => Molybdopterin. Precursor Z + 2 Thiocarboxy-[sulfur-carrier protein] <=> Molybdopterin + 2 Sulfur-carrier protein (R09395, EC 2.8.1.12). Catalysed by molybdopterin synthase catalytic subunit: 124337544.
4. Molybdopterin => Adenylated molybdopterin. ATP + Molybdopterin <=> Diphosphate + Adenylated molybdopterin (R09726, EC 2.7.7.75). Catalysed by gephyrin: cin (124312092).
5. Adenylated molybdopterin => Molybdoenzyme molybdenum cofactor. Adenylated molybdopterin + Molybdate <=> Molybdoenzyme molybdenum cofactor + AMP + H2O (R09735, EC 2.10.1.1). Catalysed by gephyrin: cin.

Tetrahydrofolate biosynthesis, GTP => THF (module M00126, partly present):
1. GTP => Formamidopyrimidine nucleoside triphosphate. Reaction R00428 (Pu), as in step 1 of module M00842.
2. Formamidopyrimidine nucleoside triphosphate => 2,5-Diaminopyrimidine nucleoside triphosphate. Reaction R05046 (Pu), as in step 2 of module M00842.
3. 2,5-Diaminopyrimidine nucleoside triphosphate => 2,5-Diamino-6-(5'-triphosphoryl-3',4'-trihydroxy-2'-oxopentyl)-amino-4-oxopyrimidine. Reaction R05048 (Pu), as in step 3 of module M00842.
4. 2,5-Diamino-6-(5'-triphosphoryl-3',4'-trihydroxy-2'-oxopentyl)-amino-4-oxopyrimidine => 7,8-Dihydroneopterin 3'-triphosphate. Reaction R04639 (Pu), as in step 4 of module M00842.
5. 7,8-Dihydroneopterin 3'-triphosphate => Dihydroneopterin phosphate. Reaction R04638. No gene is listed for this step.
6. Dihydroneopterin phosphate => 7,8-Dihydroneopterin. Reaction R04621. No gene is listed for this step.
- Alternative to steps 5-6: 7,8-Dihydroneopterin 3'-triphosphate => 7,8-Dihydroneopterin. 7,8-Dihydroneopterin 3'-triphosphate + 3 H2O <=> 7,8-Dihydroneopterin + 3 Orthophosphate (R04620, EC 3.1.3.1). Catalysed by alkaline phosphatase: 124313860, 124341012, 124351147.
7. 7,8-Dihydroneopterin => 6-(Hydroxymethyl)-7,8-dihydropterin. Reaction R03504. No gene is listed for this step.
8. 6-(Hydroxymethyl)-7,8-dihydropterin => 6-Hydroxymethyl-7,8-dihydropterin diphosphate. Reaction R03503. No gene is listed for this step.
9. From the product of step 7: 6-(Hydroxymethyl)-7,8-dihydropterin => Dihydropteroate. Reaction R03066. No gene is listed for this step.
10. From the product of step 8: 6-Hydroxymethyl-7,8-dihydropterin diphosphate => Dihydropteroate. Reaction R03067. No gene is listed for this step.
11. Dihydropteroate => Dihydrofolate. ATP + Dihydropteroate + L-Glutamate <=> ADP + Orthophosphate + Dihydrofolate (R02237, EC 6.3.2.17). Catalysed by folylpolyglutamate synthase: 124334364.
12. Dihydrofolate <=> Tetrahydrofolate. Tetrahydrofolate + NAD+ <=> Dihydrofolate + NADH + H+ (R00936, EC 1.5.1.3). Catalysed by dihydrofolate reductase: 124343707, 124311422, 124311427. Alternatively: Tetrahydrofolate + NADP+ <=> Dihydrofolate + NADPH + H+ (R00939, EC 1.5.1.3). Catalysed by dihydrofolate reductase: 124343707, 124311422, 124311427.

Further reactions:
- 7,8-Dihydroneopterin 3'-triphosphate => 6-Carboxy-5,6,7,8-tetrahydropterin. 7,8-Dihydroneopterin 3'-triphosphate + H2O <=> 6-Carboxy-5,6,7,8-tetrahydropterin + Acetaldehyde + Triphosphate (R09959, EC 4.1.2.50). Catalysed by 6-pyruvoyltetrahydropterin/6-carboxytetrahydropterin synthase: purple.
- Dihydrofolate <=> Folate. Dihydrofolate + NAD+ <=> Folate + NADH + H+ (R02235, EC 1.5.1.3). Catalysed by dihydrofolate reductase: 124343707, 124311422, 124311427.
- Folate => Tetrahydrofolate. Tetrahydrofolate + 2 NAD+ <=> Folate + 2 NADH + 2 H+ (R00937, EC 1.5.1.3). Catalysed by dihydrofolate reductase: 124343707, 124311422, 124311427.
- Tetrahydrofolate <=> THF-L-glutamate. ATP + Tetrahydrofolate + L-Glutamate <=> ADP + Orthophosphate + THF-L-glutamate (R00942, EC 6.3.2.17). Catalysed by folylpolyglutamate synthase: 124334364.
- Folate => Tetrahydrofolate. Tetrahydrofolate + 2 NADP+ <=> Folate + 2 NADPH + 2 H+ (R00940, EC 1.5.1.3). Catalysed by dihydrofolate reductase: 124343707, 124311422, 124311427.
- Dihydrofolate <=> Folate. Dihydrofolate + NADP+ <=> Folate + NADPH + H+ (R02236, EC 1.5.1.3). Catalysed by dihydrofolate reductase: 124343707, 124311422, 124311427.
- 6-Pyruvoyltetrahydropterin => 6-Lactoyl-5,6,7,8-tetrahydropterin. 6-Lactoyl-5,6,7,8-tetrahydropterin + NADP+ <=> 6-Pyruvoyltetrahydropterin + NADPH + H+ (R04285, EC 1.1.1.184, 1.1.1.21). Catalysed by aldehyde reductase: 124327230, 124349886, 124350695, 124350714, 124352603, 124312622; carbonyl reductase 1: 124314469.
- 6-Lactoyl-5,6,7,8-tetrahydropterin => Tetrahydrobiopterin. Tetrahydrobiopterin + NADP+ <=> 6-Lactoyl-5,6,7,8-tetrahydropterin + NADPH + H+ (R01813, EC 1.1.1.153). Catalysed by sepiapterin reductase: 124312166.
- Tetrahydrobiopterin => 4a-Hydroxytetrahydrobiopterin. L-Phenylalanine + Tetrahydrobiopterin + Oxygen <=> L-Tyrosine + 4a-Hydroxytetrahydrobiopterin (R07211, EC 1.14.16.1). Catalysed by phenylalanine-4-hydroxylase: 124335432.
- 4a-Hydroxytetrahydrobiopterin => Dihydrobiopterin. 4a-Hydroxytetrahydrobiopterin <=> Dihydrobiopterin + H2O (R04734, EC 4.2.1.96). Catalysed by 4a-hydroxytetrahydrobiopterin dehydratase: Pcd (124320828).
- Dihydrobiopterin <=> Tetrahydrobiopterin. Dihydrobiopterin + NADH + H+ <=> Tetrahydrobiopterin + NAD+ (R01793, EC 1.5.1.34). Catalysed by dihydropteridine reductase: Dhpr (124350720).
- Tetrahydrobiopterin => 4a-Hydroxytetrahydrobiopterin. L-Tyrosine + Tetrahydrobiopterin + Oxygen <=> 3,4-Dihydroxy-L-phenylalanine + 4a-Hydroxytetrahydrobiopterin (R07212, EC 1.14.16.2). Catalysed by tyrosine 3-monooxygenase: 124338116.
- Tetrahydrobiopterin => 4a-Hydroxytetrahydrobiopterin. L-Tryptophan + Tetrahydrobiopterin + Oxygen <=> 5-Hydroxy-L-tryptophan + 4a-Hydroxytetrahydrobiopterin (R07213, EC 1.14.16.4). Catalysed by tryptophan 5-monooxygenase: Trhn (124320752).
- Dihydrobiopterin <=> Tetrahydrobiopterin. Dihydrobiopterin + NADPH + H+ <=> Tetrahydrobiopterin + NADP+ (R01794, EC 1.5.1.34). Catalysed by dihydropteridine reductase: Dhpr.
- 7,8-Dihydrobiopterin => Tetrahydrobiopterin. Tetrahydrobiopterin + NADP+ <=> 7,8-Dihydrobiopterin + NADPH + H+ (R11765, EC 1.5.1.3). Catalysed by dihydrofolate reductase: 124343707, 124311422, 124311427.
- Sepiapterin => 7,8-Dihydrobiopterin. 7,8-Dihydrobiopterin + NADP+ <=> Sepiapterin + NADPH + H+ (R02975, EC 1.1.1.153, 1.1.1.184). Catalysed by sepiapterin reductase: 124312166; carbonyl reductase 1: 124314469.
- 6-Pyruvoyltetrahydropterin => 6-(1'-Hydroxy-2'-oxopropyl)-tetrahydropterin. 6-(1'-Hydroxy-2'-oxopropyl)-tetrahydropterin + NADP+ <=> 6-Pyruvoyltetrahydropterin + NADPH + H+ (R11763, EC 1.1.1.153). Catalysed by sepiapterin reductase: 124312166.
- 6-(1'-Hydroxy-2'-oxopropyl)-tetrahydropterin => Tetrahydrobiopterin. Tetrahydrobiopterin + NADP+ <=> 6-(1'-Hydroxy-2'-oxopropyl)-tetrahydropterin + NADPH + H+ (R11764, EC 1.1.1.21). Catalysed by aldehyde reductase: 124327230, 124349886, 124350695, 124350714, 124352603, 124312622.
- Molybdoenzyme molybdenum cofactor => Thio-molybdenum cofactor. Molybdoenzyme molybdenum cofactor + L-Cysteine + Reduced acceptor + H+ <=> Thio-molybdenum cofactor + L-Alanine + H2O + Acceptor (R11583, EC 2.8.1.9). Catalysed by molybdenum cofactor sulfurtransferase: mal (124327772).
- THF-polyglutamate <=> THF-polyglutamate. ATP + THF-polyglutamate(n) + L-Glutamate <=> ADP + Orthophosphate + THF-polyglutamate(n+1) (R04241, EC 6.3.2.17). Catalysed by folylpolyglutamate synthase: 124334364.
- THF-polyglutamate => Tetrahydrofolate. THF-polyglutamate + (n-1) H2O <=> Tetrahydrofolate + (n-1) L-Glutamate (R04242, EC 3.4.19.9). Catalysed by gamma-glutamyl hydrolase: 124315408, 124326485.

Modules complete in this genome:
- Tetrahydrobiopterin biosynthesis, GTP => BH4 (M00842)
- Molybdenum cofactor biosynthesis, GTP => molybdenum cofactor (M00880)
